RNA biosynthesis > RNA polymerase II-dependent transcription > transcription initiation > TFIIf basal transcription factor heterodimer > subunit alpha
Dioscorea dumetorum, MapMan bin assignment (PLAZA 5.0)

Identifier: 15.3.3.4.1
Parent bin: RNA biosynthesis > RNA polymerase II-dependent transcription > transcription initiation > TFIIf basal transcription factor heterodimer

Genes assigned to this bin (1):
- DDU501G0036
